Organism: Cucumis sativus
Source: MapMan bin assignment (MapMan store resource 536)

Genes assigned to this bin (4):
csav3_4g028270, csav3_5g018920, csav3_5g019980, csav3_ung224650

MapMan bin: RNA biosynthesis > organelle machinery > RNA polymerase activities > plastid-encoded RNA polymerase (PEP) complex > essential co-factor components > component PAP8/TAC6
Identifier: 15.6.1.2.2.8
Parent bin: RNA biosynthesis > organelle machinery > RNA polymerase activities > plastid-encoded RNA polymerase (PEP) complex > essential co-factor components
